NAD metabolism in Peptoniphilus senegalensis JC140
Subsystem of AGORA2 Peptoniphilus senegalensis JC140, a genome-scale metabolic model of Peptoniphilus senegalensis JC140, version 2.01. It holds 9 reactions and 6 genes.
Reactions are grouped by the subsystem they have in other AGORA2 strains.

1. NAD Kinase (NADK), EC 2.7.1.23
   ATP + Nicotinamide adenine dinucleotide → ADP + proton + Nicotinamide adenine dinucleotide phosphate  (cytoplasm)
   Genes: PTSHG_RS08260

2. NAD kinase (dTTP) (NADK2), EC 2.7.1.23
   dTTP + Nicotinamide adenine dinucleotide → dTDP + proton + Nicotinamide adenine dinucleotide phosphate  (cytoplasm)
   Genes: PTSHG_RS08260

3. Purine-Nucleoside Phosphorylase (PNP), EC 2.4.2.-, 2.4.2.1
   hydrogenphosphate + N-Ribosylnicotinamide ⇌ proton + Nicotinamide + alpha-D-Ribose 1-phosphate  (cytoplasm)
   Genes: PTSHG_RS00245

4. nicotinamidase (NNAM), EC 3.5.1.19
   Water + Nicotinamide → Nicotinate + Ammonium  (cytoplasm)
   Genes: PTSHG_RS03230

5. NAPRTase (NAPRT), EC 2.4.2.11
   proton + Nicotinate + 5-Phospho-alpha-D-ribose 1-diphosphate → Nicotinate D-ribonucleotide + Diphosphate  (cytoplasm)
   Genes: PTSHG_RS05900

6. Nicotinate-Nucleotide Adenylyltransferase (NNATr), EC 2.7.7.1, 2.7.7.18
   ATP + proton + Nicotinate D-ribonucleotide → Deamino-NAD+ + Diphosphate  (cytoplasm)
   Genes: PTSHG_RS04335

7. NAD synthase (nh3) (NADS1), EC 6.3.1.5, 6.3.5.1
   ATP + Deamino-NAD+ + Ammonium → AMP + proton + Nicotinamide adenine dinucleotide + Diphosphate  (cytoplasm)
   Genes: PTSHG_RS04590

8. Nicotinate-nucleotide dimethylbenzimidazole phosphoribosyltransferase (NNDMBRT), EC 2.4.2.21
   5,6-Dimethylbenzimidazole + Nicotinate D-ribonucleotide → N1-(5-Phospho-alpha-D-ribosyl)-5,6-dimethylbenzimidazole + proton + Nicotinate  (cytoplasm)

9. nucleotide phosphatase (NP1_r), EC 2.4.2.1
   proton + Nicotinate + alpha-D-Ribose 1-phosphate ⇌ Nicotinate D-ribonucleoside + hydrogenphosphate  (cytoplasm)
   Genes: PTSHG_RS00245